Organism: Sequoiadendron giganteum
Source: MapMan bin assignment (PLAZA 5.0)

Genes assigned to this bin (1):
- SEGI_07343

MapMan bin: Protein modification > phosphorylation > protein serine/threonine phosphatase superfamily > PPM/PP2C Mn/Mg-dependent phosphatase families > clade I phosphatase
Identifier: 18.4.25.2.9
Parent bin: Protein modification > phosphorylation > protein serine/threonine phosphatase superfamily > PPM/PP2C Mn/Mg-dependent phosphatase families
